EMBL GEMs Actinomadura madurae DSM 43067: Glycolysis / Gluconeogenesis
Organism: Actinomadura madurae DSM 43067
20 reactions and 37 genes.
The model file names no subsystems; reactions are grouped by the subsystem or pathway that their identifiers have in BiGG, VMH, KEGG or MetaCyc, so a group may be only a fragment of its pathway.

- Ethanol + NADP+ <-> Acetaldehyde + H+ + NADPH in the cytosol. Alcohol dehydrogenase (ethanol, NADP) (EC 1.1.1.1, 1.1.1.184, 1.1.1.2), encoded by WP_075019984.1 or WP_075024901.1.
- D-Glycerate 2-phosphate <-> H2O + Phosphoenolpyruvate in the cytosol. Enolase (EC 4.2.1.11), encoded by eno [WP_021595003_1].
- ADP + H+ + Phosphoenolpyruvate -> ATP + Pyruvate in the cytosol. Pyruvate kinase (EC 2.7.1.40), encoded by K8Z49_RS14290 [WP_021599353_1] or pyk [WP_075020143_1].
- L-Lactate + NAD+ <-> H+ + NADH + Pyruvate in the cytosol. L-lactate dehydrogenase (EC 1.1.1.27), encoded by WP_075020034.1.
- CoA + NAD+ + Pyruvate -> Acetyl-CoA + CO2 + NADH in the cytosol. Pyruvate dehydrogenase (EC 2.3.1.12), encoded by aceE [WP_021594408_1] and lpdA [WP_024935433_1] and WP_075019806.1.
- ATP + H2O + Pyruvate -> AMP + 2 H+ + Phosphoenolpyruvate + Phosphate in the cytosol. Phosphoenolpyruvate synthase (EC 2.7.9.2), encoded by WP_075019980.1 or WP_083598548.1.
- NAD+ + Dihydrolipolprotein -> H+ + NADH + Lipoylprotein in the cytosol. Glycine-cleavage complex (EC 1.8.1.4), encoded by K8Z49_RS21600 [WP_021597750_1] and WP_083597659.1.
- ATP + D-Glucose -> ADP + D-Glucose 6-phosphate + H+ in the cytosol. Hexokinase (D-glucose:ATP) (EC 2.7.1.2), encoded by WP_024936316.1 or K8Z49_RS45420 [WP_024936420_1] or WP_075020281.1 or WP_075020863.1 or WP_083597364.1.
- D-Glucose 6-phosphate <-> D-Fructose 6-phosphate in the cytosol. Glucose-6-phosphate isomerase (EC 5.3.1.9), encoded by WP_075021805.1.
- ATP + D-Fructose 6-phosphate -> ADP + D-Fructose 1,6-bisphosphate + H+ in the cytosol. Phosphofructokinase (EC 2.7.1.11), encoded by WP_021599910.1 and WP_075021707.1.
- D-Fructose 1,6-bisphosphate <-> Dihydroxyacetone phosphate + Glyceraldehyde 3-phosphate in the cytosol. Fructose-bisphosphate aldolase (EC 4.1.2.13), encoded by fbaA [WP_021593828_1] or WP_075022064.1.
- Dihydroxyacetone phosphate <-> Glyceraldehyde 3-phosphate in the cytosol. Triose-phosphate isomerase (EC 5.3.1.1), encoded by tpiA [WP_021595668_1] or K8Z49_RS07525 [WP_021595669_1].
- Glyceraldehyde 3-phosphate + NAD+ + Phosphate <-> 3-Phospho-D-glyceroyl phosphate + H+ + NADH in the cytosol. Glyceraldehyde-3-phosphate dehydrogenase (EC 1.2.1.59), encoded by gap [WP_024935105_1].
- 3-Phospho-D-glycerate + ATP <-> 3-Phospho-D-glyceroyl phosphate + ADP in the cytosol. Phosphoglycerate kinase (EC 2.7.2.3), encoded by K8Z49_RS07525 [WP_021595669_1].
- D-Fructose 1,6-bisphosphate + H2O -> D-Fructose 6-phosphate + Phosphate in the cytosol. Fructose-bisphosphatase (EC 3.1.3.11), encoded by glpX [WP_021595366_1] or hisN [WP_024935782_1].
- GTP + Oxaloacetate -> CO2 + GDP + Phosphoenolpyruvate in the cytosol. PEPCK re (EC 4.1.1.32), encoded by WP_075019964.1.
- D-Glycerate 2-phosphate <-> 3-Phospho-D-glycerate in the cytosol. Phosphoglycerate mutase (EC 5.4.2.12), encoded by K8Z49_RS35410 [WP_021596490_1] or WP_021598284.1 or WP_075020900.1 or WP_075022698.1 or WP_083597483.1.
- Glycogen -> Branching glycogen in the cytosol. 1,4-alpha-glucan branching enzyme (glycogen -> bglycogen) (EC 2.4.1.18), encoded by WP_075022078.1.
- Branching glycogen -> Glycogen in the cytosol. Glycogen debranching enzyme (bglycogen -> glycogen) (EC 2.4.1.18), encoded by WP_075020324.1.
- Glycogen + Phosphate -> D-Glucose 1-phosphate in the cytosol. Glycogen phosphorylase, encoded by WP_075019571.1 or WP_075022078.1.